# RNA polymerase - Prodigiosinella confusarubida ATCC 39006
KEGG pathway sera03020
Organism: Prodigiosinella confusarubida ATCC 39006 (Prokaryotes > Bacteria > Enterobacteria > Prodigiosinella)
Projected from a reference pathway through KEGG orthologs, so not all of it need apply to this organism.
Class: Genetic Information Processing > Transcription

## Genes
- rpoB (Ser39006_002350): DNA-directed RNA polymerase subunit beta [K03043; EC 2.7.7.6]
- rpoC (Ser39006_002345): DNA-directed RNA polymerase subunit beta' [K03046; EC 2.7.7.6]
- Ser39006_004835: DNA-directed RNA polymerase subunit alpha [K03040; EC 2.7.7.6]
- Ser39006_002125: DNA-directed RNA polymerase subunit omega [K03060; EC 2.7.7.6]
